A KEGG organism pathway
Organism: Pectobacterium atrosepticum JG10-08 (Prokaryotes > Bacteria > Enterobacteria > Pectobacterium)
The steps and any description are KEGG's general ones. This genome's genes are matched to them by orthology.

[Reactions]
  sn-Glycerol 3-phosphate => 1-Acyl-sn-glycerol 3-phosphate. sn-Glycerol 3-phosphate + Acyl-CoA <=> 1-Acyl-sn-glycerol 3-phosphate + CoA (R00851, EC 2.3.1.15). Catalysed by glycerol-3-phosphate O-acyltransferase: EV46_02730.
  1-Acyl-sn-glycerol 3-phosphate => Phosphatidate. Phosphatidate + CoA <=> 1-Acyl-sn-glycerol 3-phosphate + Acyl-CoA (R02241, EC 2.3.1.51). Catalysed by 1-acyl-sn-glycerol-3-phosphate acyltransferase: EV46_01850.
  Glycerol => sn-Glycerol 3-phosphate. ATP + Glycerol <=> ADP + sn-Glycerol 3-phosphate (R00847, EC 2.7.1.30). Catalysed by glycerol kinase: glpK (EV46_21320).
  Acyl phosphate + sn-Glycerol 3-phosphate => 1-Acyl-sn-glycerol 3-phosphate. Acyl phosphate + sn-Glycerol 3-phosphate <=> 1-Acyl-sn-glycerol 3-phosphate + Orthophosphate (R12241, EC 2.3.1.275). Catalysed by acyl phosphate:glycerol-3-phosphate acyltransferase: EV46_17820.
  1,2-Diacyl-sn-glycerol => Phosphatidate. ATP + 1,2-Diacyl-sn-glycerol <=> ADP + Phosphatidate (R02240, EC 2.7.1.107). Catalysed by diacylglycerol kinase (ATP): EV46_02735.
  Digalactosyl-diacylglycerol => 1,2-Diacyl-3-beta-D-galactosyl-sn-glycerol. Digalactosyl-diacylglycerol + H2O <=> 1,2-Diacyl-3-beta-D-galactosyl-sn-glycerol + D-Galactose (R04470, EC 3.2.1.22). Catalysed by alpha-galactosidase: EV46_03290.
  Glycerol <=> Glycerone. Glycerol + NAD+ <=> Glycerone + NADH + H+ (R01034, EC 1.1.1.6). Catalysed by glycerol dehydrogenase: EV46_03880.
  D-Glycerate => 2-Phospho-D-glycerate. D-Glycerate + ATP <=> 2-Phospho-D-glycerate + ADP (R08572, EC 2.7.1.165). Catalysed by glycerate 2-kinase: EV46_17725.
  Glycerol <=> D-Glyceraldehyde. Glycerol + NADP+ <=> D-Glyceraldehyde + NADPH + H+ (R01041, EC 1.1.1.2). Catalysed by alcohol dehydrogenase (NADP+): EV46_19370.
  Acyl-[acyl-carrier protein] => Acyl phosphate. Acyl-[acyl-carrier protein] + Orthophosphate <=> Acyl phosphate + Acyl-carrier protein (R12240, EC 2.3.1.274). Catalysed by phosphate acyltransferase: EV46_08595.

This pathway is Glycerolipid metabolism - Pectobacterium atrosepticum JG10-08.
KEGG pathway patr00561
Class: Metabolism > Lipid metabolism
